Organism: Seonamhaeicola S2-3, genome GCF_001971785.1 (Bacteroidota); 2 of 27 orthologous groups of one pathway present.

- PilF, Type IV pilus assembly pilotin PilF, contains TPR repeats (COG3063): BWZ22_RS07805 (WP_076699139.1, 998 aa), BWZ22_RS11990 (WP_232225160.1, 735 aa), BWZ22_RS12370 (WP_076700397.1, 752 aa), BWZ22_RS12720 (WP_198027614.1, 510 aa), BWZ22_RS16395 (WP_076702151.1, 1065 aa)
- PilJ, PilJ domain of type IV pilus chemoreceptor PilJ (COG6004): BWZ22_RS16030 (WP_076701987.1, 606 aa)
Not found in this genome: EpsS (COG6003), FimT (COG4970), GspC (COG3031), GspD (COG1450), GspE (COG2804), GspF (COG1459), GspL (COG4972), GspM (COG3166), GspN (COG6001), GspO (COG1989), GspO (COG2165), GspS (COG6002), ComE (COG4796), PulJ (COG4795), PilO (COG3167), FimV (COG3170), PilA (COG4969), PilE (COG4968), PilT (COG2805), PilV (COG4967), PilW (COG4966), PilX (COG4726), PilY1 (COG3419), PilX2 (COG6006), PilY2 (COG6005)

Pathway or system: Type II secretion/Type IV pili.
